Histidine metabolism in Clostridium stercorarium subsp stercorarium DSM 8532
Subsystem of AGORA2 Clostridium stercorarium subsp stercorarium DSM 8532, a genome-scale metabolic model of Clostridium stercorarium subsp stercorarium DSM 8532, version 2.01. It holds 11 reactions and 14 genes.

1. ATP phosphoribosyltransferase (ATPPRT), EC 2.4.2.17
   ATP + 5-Phospho-alpha-D-ribose 1-diphosphate → Diphosphate + 1-(5-Phosphoribosyl)-ATP  (cytosol)
   Genes: CLST_RS11595 or (unknown gene and CLST_RS11600)
   MetaNetX MNXR68424

2. phosphoribosyl-ATP pyrophosphatase (PRATPP), EC 3.6.1.31
   H2O + 1-(5-Phosphoribosyl)-ATP → H+ + Diphosphate + 1-(5-Phosphoribosyl)-AMP  (cytosol)
   Genes: (CLST_RS11500 or CLST_RS11495) and (CLST_RS11495 or CLST_RS11500)
   MetaNetX MNXR4426

3. phosphoribosyl-AMP cyclohydrolase (PRAMPC), EC 3.5.4.19
   H2O + 1-(5-Phosphoribosyl)-AMP → 1-(5-Phosphoribosyl)-5-[(5-phosphoribosylamino)methylideneamino]imidazole-4-carboxamide  (cytosol)
   Genes: (CLST_RS11500 or CLST_RS11495) and (CLST_RS11495 or CLST_RS11500)
   MetaNetX MNXR4424

4. 1-(5-phosphoribosyl)-5-[(5-phosphoribosylamino)methylideneamino)imidazole-4-carboxamide isomerase (PRMICI), EC 5.3.1.16
   1-(5-Phosphoribosyl)-5-[(5-phosphoribosylamino)methylideneamino]imidazole-4-carboxamide ⇌ 5-[(5-phospho-1-deoxyribulos-1-ylamino)methylideneamino]-1-(5-phosphoribosyl)imidazole-4-carboxamide  (cytosol)
   Genes: CLST_RS11570
   MetaNetX MNXR4439

5. Imidazole-glycerol-3-phosphate synthase (IG3PS), EC 2.4.2.-
   L-glutamine + 5-[(5-phospho-1-deoxyribulos-1-ylamino)methylideneamino]-1-(5-phosphoribosyl)imidazole-4-carboxamide → 5-Amino-1-(5-Phospho-D-ribosyl)imidazole-4-carboxamide + D-erythro-1-(Imidazol-4-yl)glycerol 3-phosphate + L-glutamate + H+  (cytosol)
   Genes: (CLST_RS10785 or CLST_RS08575) and CLST_RS08570
   MetaNetX MNXR31741

6. imidazoleglycerol-phosphate dehydratase (IGPDH), EC 4.2.1.19
   D-erythro-1-(Imidazol-4-yl)glycerol 3-phosphate → H2O + 3-(Imidazol-4-yl)-2-oxopropyl phosphate  (cytosol)
   Genes: CLST_RS11580
   MetaNetX MNXR3090

7. Histidinol-phosphate aminotransferase (EC 2.6.1.9) (HSTPTr)
   2-Oxoglutarate + L-Histidinol phosphate ⇌ L-glutamate + 3-(Imidazol-4-yl)-2-oxopropyl phosphate  (cytosol)
   Genes: (CLST_RS11585 or CLST_RS01290) and CLST_RS01290
   MetaNetX MNXR31722

8. histidinol-phosphatase (HISTP), EC 3.1.3.15
   H2O + L-Histidinol phosphate → L-Histidinol + phosphate  (cytosol)
   Genes: CLST_RS02935
   MetaNetX MNXR2969

9. L-histidinol:NAD+ oxidoreductase (HISTDOX)
   L-Histidinol + NAD+ ⇌ H+ + L-Histidinal + NADH  (cytosol)
   Genes: CLST_RS11590
   MetaNetX MNXR58251

10. L-histidinal:NAD+ oxidoreductase (HISTLOX)
   H2O + L-Histidinal + NAD+ → 2 H+ + L-histidine + NADH  (cytosol)
   Genes: CLST_RS11590
   MetaNetX MNXR59227

11. Imidazole Acetaldeyde Dehydrogenase (IMACTD), EC 1.2.1.3
   H2O + imidazole-4-acetaldehyde + NAD+ → 2 H+ + imidazol-4-ylacetate + NADH  (cytosol)
   Genes: CLST_RS10155
   Rhea 31062; KEGG R04065; MetaNetX MNXR95745